A KEGG organism pathway
Organism: Thioalkalivibrio sulfidiphilus (Prokaryotes > Bacteria > other Gammaproteobacteria > Thioalkalivibrio)
Projected from a reference pathway through KEGG orthologs, so not all of it need apply to this organism.

Reactions:
  1D-myo-Inositol 3-phosphate => myo-Inositol. 1D-myo-Inositol 3-phosphate + H2O <=> myo-Inositol + Orthophosphate (R01187, EC 3.1.3.25). Catalysed by myo-inositol-1(or 4)-monophosphatase: Tgr7_0673, Tgr7_2063.
  Inositol 1-phosphate => myo-Inositol. Inositol 1-phosphate + H2O <=> myo-Inositol + Orthophosphate (R01185, EC 3.1.3.25). Catalysed by myo-inositol-1(or 4)-monophosphatase: Tgr7_0673, Tgr7_2063.
  Glycerone phosphate => D-Glyceraldehyde 3-phosphate. D-Glyceraldehyde 3-phosphate <=> Glycerone phosphate (R01015, EC 5.3.1.1). Catalysed by triosephosphate isomerase (TIM): Tgr7_0984.
  myo-Inositol 4-phosphate => myo-Inositol. myo-Inositol 4-phosphate + H2O <=> myo-Inositol + Orthophosphate (R01186, EC 3.1.3.25). Catalysed by myo-inositol-1(or 4)-monophosphatase: Tgr7_0673, Tgr7_2063.

The pathway described above: Inositol phosphate metabolism - Thioalkalivibrio sulfidiphilus
KEGG pathway tgr00562
Class: Metabolism > Carbohydrate metabolism
